Organism: Miscanthus sinensis
Source: MsinensisCyc enzyme list, placed on PMN pathways by enzyme name (computationally predicted pathway/genome database)

Reaction steps:
1. L-phenylalanine => trans-cinnamate + ammonium (EC 4.3.1.25, 4.3.1.24)
   enzyme: phenylalanine ammonia-lyase, encoded by Misin08G206300, Misin07G412500, Misin07G412600, Misin08G206400, Misin07G412400, Misin06G336000, Misin12G150500, Misin07G412300, MisinT589400, Misin01G295000, Misin04G252900, Misin01G406100, Misin01G242600, Misin03G156400, Misin14G029300, Misin03G111700, Misin11G145000
2. H+ + trans-cinnamate + dioxygen + NADPH => H2O + NADP+ + 4-coumarate (EC 1.14.13.11)
   enzyme: cinnamate 4-hydroxylase, encoded by Misin16G101500, Misin06G304300, Misin07G345300, Misin05G312600, Misin04G120500, Misin03G108400, Misin17G113700
3. 4-coumarate => (E)-2,4-dihydroxycinnamate (EC 1)
   no enzyme is linked to this step in the database
4. (E)-2,4-dihydroxycinnamate => (Z)-2,4-dihydroxycinnamate (EC 5.2)
   no enzyme is linked to this step in the database
5. (Z)-2,4-dihydroxycinnamate => umbelliferone
   no enzyme is linked to this step in the database
6. umbelliferone => esculetin
   no enzyme is linked to this step in the database
7. S-adenosyl-L-methionine + esculetin => scopoletin + S-adenosyl-L-homocysteine + H+ (EC 2.1.1)
   no enzyme is linked to this step in the database
8. H+ + 4-coumarate + NADPH + dioxygen => trans-caffeate + H2O + NADP+ (EC 1.14.14.96)
   enzyme: 4-coumarte,NADPH:oxygen oxidoreductase (3-hydroxylating), encoded by Misin16G184900, Misin06G294300, MisinT290600, Misin14G150700, Misin17G185200
   follows step 2
9. S-adenosyl-L-methionine + trans-caffeate => H+ + ferulate + S-adenosyl-L-homocysteine (EC 2.1.1.68)
   enzyme: caffeate O-methyltransferase, encoded by Misin13G030400, Misin07G166500
10. ferulate + 2-oxoglutarate + dioxygen => (E)-6'-hydroxyferulate + succinate + CO2
   no enzyme is linked to this step in the database
11. (E)-6'-hydroxyferulate => (Z)-6'-hydroxyferulate (EC 5.2)
   no enzyme is linked to this step in the database
12. (Z)-6'-hydroxyferulate => scopoletin
   no enzyme is linked to this step in the database
13. UDP-α-D-glucose + scopoletin => H+ + scopolin + UDP (EC 2.4.1.128)
   no enzyme is linked to this step in the database
   follows step 7
14. esculetin + D-glucopyranose <=> esculin + H2O (EC 2.4.1)
   no enzyme is linked to this step in the database
   follows step 6

Genes (31): Misin08G206300, Misin07G412500, Misin07G412600, Misin08G206400, Misin07G412400, Misin06G336000, Misin12G150500, Misin07G412300, MisinT589400, Misin01G295000, Misin04G252900, Misin01G406100, Misin01G242600, Misin03G156400, Misin14G029300, Misin03G111700, Misin11G145000, Misin16G101500, Misin06G304300, Misin07G345300, Misin05G312600, Misin04G120500, Misin03G108400, Misin17G113700, Misin16G184900, Misin06G294300, MisinT290600, Misin14G150700, Misin17G185200, Misin13G030400, Misin07G166500

This is the pathway superpathway of scopolin and esculin biosynthesis

Identifier: PWY-7186
Synonyms: post-harvest physiological deterioration hydroxycoumarin and hydrocycoumarin glucoside biosynthesis; PPD hydroxycoumarin and hydrocycoumarin glucoside biosynthesis
Pathway class: Coumarins Biosynthesis
Sub-pathways: phenylpropanoid biosynthesis, initial reactions

Summary (from the reference record of this pathway):
General Background In cassava, rapid post-harvest physiological deterioration (PPD) causes significant losses for farmers each year. Cassava is an important staple food crop in developing countries and serves as the second highest source of calories in sub-Saharan Africa. Unfortunately, around a quarter of the annual cassava crop can be lost due to PPD in Africa [PMID 21526968]. Therefore, efforts are underway to characterize the biochemical pathways that contribute to PPD. The formation of scopolin,scopoletin, esculin, and esculetin begins in cassava plants shortly after they are cut and there is strong evidence that scopoletin contributes to the deterioration of cassava tubers. Scopoletin (7-hydroxy-6-methoxy coumarin) is a hydroxycoumarin. It is found in a number of plant species including Arabidopsis, cassava, sweet potato, sunflower, cotton and tobacco [PMID 19004461, 18547395]. Scopoletin is thought to be involved in plant defense responses. In tobacco, accumulation of scopoletin was shown to strongly correlate with tobacco mosaic virus-induced localized acquired resistance [PMID 12060240]. Scopoletin appears to have many pharmacological effects as well, such as antidepressant [PMID 20599906], anti-arthritic [PMID 21078410],and anti-gastro-esophageal inflammatory [PMID 21163341]. It may also help to ameliorate insulin resistance [PMID 20886413] treat of hypertriglyceridemia [PMID 17786283]. In addition, it was also shown to have antitermite activity [PMID 20563628]. About This Pathway Despite the importance of this pathway for plant and human health, many details on the reactions and enzymes involved in scopolin and scopoletin biosynythesis remain unclear, and may differ between different species. The first reaction, presumably catalyzed by a phenylalanine ammonia lyase in cassava, is likely found in all species. However, the downstream reactions including hydroxylations, isomerizations, etc., are generally less-well characterized and likely less conserved. For instance, genetic and biochemical evidence in Arabidopsis support the conclusion that in this species scopoletin is derived from feruloyl-CoA, not ferulate [PMID 18547395], as shown in the scopoletin biosynthesis parthway. However, experiments carried out using isotopically labeled substrates did not reveal a CoA dependence for scopolin biosynthesis in cassava as depicted in this pathway [PMID 19004461]. At least three different biosynthetic routes for scopolin have been suggested [PMID 19004461] however, isotopic feeding experiments reveal that the dominant pathway for scopolin biosynthesis proceeds through ferulate. In contrast, esculetin and esculin are primarily made via 2'4'-dihydroxycinnamate. Only a small amount of esculetin is methylated to form scopoletin in Manihot esculenta [PMID 19004461].
